AGORA2 Bacillus subtilis subsp subtilis str RO NN 1: NAD metabolism
Organism: Bacillus subtilis subsp subtilis str RO NN 1
15 reactions and 12 genes.

reaction | equation | compartment | EC | gene rule | PMID
ASPO1: L-aspartate oxidase | L-aspartate + H2O + O2 -> Hydrogen peroxide + Ammonium + Oxaloacetate | cytosol | 1.4.3.16 | I33_RS13180 | -
ASPO5: L-aspartate oxidase | L-aspartate + Fumarate -> H+ + Iminoaspartate + Succinate | cytosol | 1.4.3.16 | - | -
QULNS: quinolinate synthase | Dihydroxyacetone phosphate + Iminoaspartate -> 2 H2O + phosphate + quinolinate(2-) | cytosol | 4.1.99.- | I33_RS13170 | -
NNDPR: Nicotinate-Nucleotide Diphosphorylase (Carboxylating) | 2 H+ + 5-Phospho-alpha-D-ribose 1-diphosphate + quinolinate(2-) -> CO2 + Nicotinate D-ribonucleotide + Diphosphate | cytosol | 2.4.2.19 | I33_RS13175 | -
NNATr: Nicotinate-Nucleotide Adenylyltransferase | ATP + H+ + Nicotinate D-ribonucleotide -> Deamino-NAD+ + Diphosphate | cytosol | 2.7.7.1, 2.7.7.18 | I33_RS12375 | -
NADS1: NAD synthase (nh3) | ATP + Deamino-NAD+ + Ammonium -> AMP + H+ + NAD+ + Diphosphate | cytosol | 6.3.1.5, 6.3.5.1 | I33_RS01740 | -
NNDMBRT: Nicotinate-nucleotide dimethylbenzimidazole phosphoribosyltransferase | 5,6-Dimethylbenzimidazole + Nicotinate D-ribonucleotide -> N1-(5-Phospho-alpha-D-ribosyl)-5,6-dimethylbenzimidazole + H+ + Nicotinate | cytosol | 2.4.2.21 | - | -
NAPRT: NAPRTase | H+ + Nicotinate + 5-Phospho-alpha-D-ribose 1-diphosphate -> Nicotinate D-ribonucleotide + Diphosphate | cytosol | 2.4.2.11 | I33_RS15195 | -
NT5C: Nicotinate D-Ribonucleotide Phosphohydrolase | H2O + Nicotinate D-ribonucleotide -> Nicotinate D-ribonucleoside + phosphate | cytosol | 3.1.3.-, 3.1.3.5 | I33_RS04115 or I33_RS04895 | -
NP1_r: nucleotide phosphatase | H+ + Nicotinate + alpha-D-Ribose 1-phosphate <-> Nicotinate D-ribonucleoside + phosphate | cytosol | 2.4.2.1 | I33_RS10280 or I33_RS01080 | -
ASPO6: L-aspartate oxidase | L-aspartate + O2 -> Hydrogen peroxide + H+ + Iminoaspartate | cytosol | 1.4.3.16 | I33_RS13180 | -
NADK: NAD Kinase | ATP + NAD+ -> ADP + H+ + NADP+ | cytosol | 2.7.1.23 | I33_RS06080 | -
NADK2: NAD kinase (dTTP) | dTTP + NAD+ -> dTDP + H+ + NADP+ | cytosol | 2.7.1.23 | I33_RS06080 | -
PNP: Purine-Nucleoside Phosphorylase | phosphate + N-Ribosylnicotinamide <-> H+ + Nicotinamide + alpha-D-Ribose 1-phosphate | cytosol | 2.4.2.-, 2.4.2.1 | I33_RS01080 or I33_RS10280 | -
NNAM: nicotinamidase | H2O + Nicotinamide -> Nicotinate + Ammonium | cytosol | 3.5.1.19 | I33_RS15200 | -